Acarbose and validamycin biosynthesis - Bacillus velezensis YAU B9601-Y2
KEGG pathway bya00525
Organism: Bacillus velezensis YAU B9601-Y2 (Prokaryotes > Bacteria > Bacilli > Bacillus)
Genes are placed on KEGG's reference pathway by orthology. The organism may not use every step.
Class: Metabolism > Biosynthesis of other secondary metabolites

Reactions:
D-Glucose 1-phosphate => dTDP-glucose. dTTP + D-Glucose 1-phosphate <=> Diphosphate + dTDP-glucose (R02328, EC 2.7.7.24). Catalysed by glucose-1-phosphate thymidylyltransferase: spsI (BANAU_3690).
dTDP-glucose => dTDP-4-oxo-6-deoxy-D-glucose. dTDP-glucose <=> dTDP-4-oxo-6-deoxy-D-glucose + H2O (R06513, EC 4.2.1.46). Catalysed by dTDP-glucose 4,6-dehydratase: spsJ (BANAU_3689).
